Coenzyme A biosynthesis in Bizionia myxarmorum

Class: Cofactor biosynthesis. Proteins placed by automatic annotation (unreviewed entries).

Sub-pathway: CoA from (R)-pantothenate
Step 1 of 5: pantothenate kinase (EC 2.7.1.33). Genes: coaX (ES674_05275, A0A5D0RCB0)
  (R)-pantothenate + ATP = (R)-4'-phosphopantothenate + ADP + H(+) [RHEA:16373]
Step 3 of 5: phosphopantothenoylcysteine decarboxylase (EC 4.1.1.36); phosphopantothenate--cysteine ligase (CTP) (EC 6.3.2.5). Genes: coaBC (ES674_07915, A0A5D0RFT6)
  N-[(R)-4-phosphopantothenoyl]-L-cysteine + H(+) = (R)-4'-phosphopantetheine + CO2 [RHEA:16793]
  (R)-4'-phosphopantothenate + L-cysteine + CTP = N-[(R)-4-phosphopantothenoyl]-L-cysteine + CMP + diphosphate + H(+) [RHEA:19397]
Step 4 of 5: pantetheine-phosphate adenylyltransferase (EC 2.7.7.3). Genes: coaD (ES674_13130, A0A5D0R463)
  (R)-4'-phosphopantetheine + ATP + H(+) = 3'-dephospho-CoA + diphosphate [RHEA:19801]
Step 5 of 5: dephospho-CoA kinase (EC 2.7.1.24). Genes: coaE (ES674_07950, A0A5D0RDT9)
  3'-dephospho-CoA + ATP = ADP + CoA + H(+) [RHEA:18245]
